Chromatin organisation > nucleosome remodeling > SWI/SNF chromatin remodeling complexes > BAF-type modules > component AN3/GIF
Ceratophyllum demersum, MapMan bin assignment (PLAZA 5.0)

Identifier: 12.4.1.2.1
Parent bin: Chromatin organisation > nucleosome remodeling > SWI/SNF chromatin remodeling complexes > BAF-type modules

Genes assigned to this bin (4):
CDE03G0506, CDE06G0532, CDE04G0014, CDE07G0517
